A KEGG organism pathway
Organism: Tuwongella immobilis (Prokaryotes > Bacteria > Planctomycetota > Tuwongella)
Genes are placed on KEGG's reference pathway by orthology. The organism may not use every step.

[Reaction sequence 1 (genes listed for only part of it)]
1) L-Glutamate => 4-Aminobutanoate. Reaction R00261. No gene is listed for this step.
2) 4-Aminobutanoate <=> Succinate semialdehyde. 4-Aminobutanoate + 2-Oxoglutarate <=> Succinate semialdehyde + L-Glutamate (R01648, EC 2.6.1.19). Catalysed by 4-aminobutyrate aminotransferase / (S)-3-amino-2-methylpropionate transaminase / 5-aminovalerate transaminase: GMBLW1_08420.
3) Succinate semialdehyde => Succinate. Succinate semialdehyde + NAD+ + H2O <=> Succinate + NADH + H+ (R00713, EC 1.2.1.16). Catalysed by succinate-semialdehyde dehydrogenase / glutarate-semialdehyde dehydrogenase: GMBLW1_32920. Alternatively: Succinate semialdehyde + NADP+ + H2O <=> Succinate + NADPH + H+ (R00714, EC 1.2.1.16, 1.2.1.79). Catalysed by succinate-semialdehyde dehydrogenase / glutarate-semialdehyde dehydrogenase: GMBLW1_32920.

[Further reactions]
* Succinate <=> Fumarate. Quinone + Succinate <=> Hydroquinone + Fumarate (R02164, EC 1.3.5.1). Catalysed by succinate dehydrogenase flavoprotein subunit: GMBLW1_16790; succinate dehydrogenase iron-sulfur subunit: GMBLW1_16800; succinate dehydrogenase cytochrome b subunit: unnamed protein product (GMBLW1_44660), GMBLW1_16780.
* (R)-Malate <=> Pyruvate. (R)-Malate + NAD+ <=> Pyruvate + CO2 + NADH + H+ (R00215, EC 1.1.1.83). Catalysed by tartrate dehydrogenase/decarboxylase / D-malate dehydrogenase: GMBLW1_35020.
* Pyruvate => (S)-2-Acetolactate. (S)-2-Acetolactate + CO2 <=> 2 Pyruvate (R00226, EC 2.2.1.6). Catalysed by acetolactate synthase I/II/III large subunit: GMBLW1_43820, GMBLW1_08010; acetolactate synthase I/III small subunit: GMBLW1_36440.
* Diacetyl => (S)-Acetoin. Diacetyl + NADH + H+ <=> (S)-Acetoin + NAD+ (R09078, EC 1.1.1.304). Catalysed by meso-butanediol dehydrogenase / (S,S)-butanediol dehydrogenase / diacetyl reductase: GMBLW1_01330.
* (S)-Acetoin <=> (S,S)-Butane-2,3-diol. (S,S)-Butane-2,3-diol + NAD+ <=> (S)-Acetoin + NADH + H+ (R03707, EC 1.1.1.76). Catalysed by meso-butanediol dehydrogenase / (S,S)-butanediol dehydrogenase / diacetyl reductase: GMBLW1_01330.
* Pyruvate => Acetyl-CoA. 2 Reduced ferredoxin + Acetyl-CoA + CO2 + 2 H+ <=> 2 Oxidized ferredoxin + Pyruvate + CoA (R01196, EC 1.2.7.11). Catalysed by 2-oxoglutarate/2-oxoacid ferredoxin oxidoreductase subunit alpha: GMBLW1_16360; 2-oxoglutarate/2-oxoacid ferredoxin oxidoreductase subunit beta: GMBLW1_16350.
* Crotonoyl-CoA <=> (S)-3-Hydroxybutanoyl-CoA. (S)-3-Hydroxybutanoyl-CoA <=> Crotonoyl-CoA + H2O (R03026, EC 4.2.1.17). Catalysed by 3-hydroxyacyl-CoA dehydrogenase / enoyl-CoA hydratase / 3-hydroxybutyryl-CoA epimerase: GMBLW1_11530.
* (S)-3-Hydroxybutanoyl-CoA <=> Acetoacetyl-CoA. (S)-3-Hydroxybutanoyl-CoA + NAD+ <=> Acetoacetyl-CoA + NADH + H+ (R01975, EC 1.1.1.35). Catalysed by 3-hydroxyacyl-CoA dehydrogenase / enoyl-CoA hydratase / 3-hydroxybutyryl-CoA epimerase: GMBLW1_11530.
* (S)-3-Hydroxybutanoyl-CoA <=> (R)-3-Hydroxybutanoyl-CoA (R03276, EC 5.1.2.3). Catalysed by 3-hydroxyacyl-CoA dehydrogenase / enoyl-CoA hydratase / 3-hydroxybutyryl-CoA epimerase: GMBLW1_11530.
* (R)-3-Hydroxybutanoyl-CoA <=> Crotonoyl-CoA. (R)-3-Hydroxybutanoyl-CoA <=> Crotonoyl-CoA + H2O (R03027, EC 4.2.1.55). Catalysed by 3-hydroxybutyryl-CoA dehydratase: GMBLW1_02750.
* Maleic acid <=> Fumarate (R01087, EC 5.2.1.1). Catalysed by maleate isomerase: GMBLW1_46550.
* meso-2,3-Butanediol <=> (R)-Acetoin. meso-2,3-Butanediol + NAD+ <=> (R)-Acetoin + NADH + H+ (R10505, EC 1.1.1.-). Catalysed by meso-butanediol dehydrogenase / (S,S)-butanediol dehydrogenase / diacetyl reductase: GMBLW1_01330.

[Compounds on the reference map, across all species]
Pyruvate; Acetyl-CoA; L-Glutamate; 2-Oxoglutarate; Succinate; Succinyl-CoA; Fumarate; Methanol; Butanoyl-CoA; Acetoacetate; Acetone; Succinate semialdehyde; Butanoic acid; Acetoacetyl-CoA; 4-Aminobutanoate; (S)-3-Hydroxy-3-methylglutaryl-CoA; (R)-Malate; Diacetyl; (R)-Acetoin; Crotonoyl-CoA; 4-Hydroxybutanoic acid; (R)-3-Hydroxybutanoate; (S)-3-Hydroxybutanoyl-CoA; Maleic acid; Butanal; (S)-Acetoin; Propan-2-ol; Vinylacetyl-CoA; Glutaconyl-1-CoA; Butanoylphosphate; 2-Hydroxyglutarate; (R,R)-Butane-2,3-diol; (S,S)-Butane-2,3-diol; 2-Hydroxyglutaryl-CoA; (R)-3-Hydroxybutanoyl-CoA; (R)-3-((R)-3-Hydroxybutanoyloxy)butanoate; (S)-2-Acetolactate; 1-Butanol; Poly-beta-hydroxybutyrate; 3-Butynoate; 3-Butyn-1-al; 3-Butyn-1-ol; 4-Hydroxybutyryl-CoA; Methyl acetate; meso-2,3-Butanediol; Propane; Butane

This pathway is Butanoate metabolism - Tuwongella immobilis.
KEGG pathway tim00650
Class: Metabolism > Carbohydrate metabolism

[Related pathways]
* Glycolysis / Gluconeogenesis; Citrate cycle (TCA cycle); Alanine, aspartate and glutamate metabolism; Arginine and proline metabolism; Pyruvate metabolism; Vitamin B6 metabolism
